Pathway: Bacterial chemotaxis - Paracidovorax avenae
KEGG pathway aaa02030
Organism: Paracidovorax avenae (Prokaryotes > Bacteria > Betaproteobacteria > Paracidovorax)
Genes are placed on KEGG's reference pathway by orthology. The organism may not use every step.
Class: Cellular Processes > Cell motility

Interactions and regulation (reference wiring, genes placed by orthology):
* Acav_4275 [cheA]/Acav_3454 [cheA]/Acav_3030 [cheA] activates Acav_3026 [cheY] group (Acav_3026 [cheY], Acav_4276 [cheY], Acav_3452 [cheY], Acav_4305 [cheY]) and Acav_3897 [cheB] group (Acav_3897 [cheB], Acav_4271 [cheB], Acav_3461 [cheB], Acav_2794 [cheBR]) by phosphorylation.
* Acav_3897 [cheB] group activates and inhibits Acav_0282 [mcp] group (Acav_0282 [mcp], Acav_0483 [mcp], Acav_0490 [mcp], Acav_1443 [mcp], Acav_2560 [mcp], Acav_3451 [mcp], Acav_3455 [mcp], Acav_3456 [mcp], Acav_0199 [mcp], Acav_4379 [mcp], Acav_0902 [mcp], Acav_0468 [mcp], Acav_4338 [mcp], Acav_2951 [mcp], Acav_1084 [mcp], Acav_2625 [mcp], Acav_4389 [mcp], Acav_1360 [mcp], Acav_3575 [mcp], Acav_3618 [mcp], Acav_0045 [mcp], Acav_0762 [mcp], Acav_2669 [mcp], Acav_0482 [mcp], Acav_3736 [mcp], Acav_3207 [mcp], Acav_1361 [mcp], Acav_2859 [mcp]) and Acav_3038 [aer] by demethylation.
* Acav_3038 [aer] activates the complex of Acav_2160 [cheW] group (Acav_2160 [cheW], Acav_4274 [cheW], Acav_4378 [cheW], Acav_3457 [cheW], Acav_3044 [cheW]) + Acav_4275 [cheA]/Acav_3454 [cheA]/Acav_3030 [cheA].
* Acav_0282 [mcp] group activates the complex of Acav_2160 [cheW] group + Acav_4275 [cheA]/Acav_3454 [cheA]/Acav_3030 [cheA].
* Acav_3026 [cheY] group acts indirectly on the complex of Acav_4284 [fliN] + Acav_4285 [fliM] + Acav_4291 [fliG].
* The complex of Acav_4284 [fliN] + Acav_4285 [fliM] + Acav_4291 [fliG] acts indirectly on the complex of Acav_4303 [motA] + Acav_4304 [motB].
* Acav_4272 [cheD]/Acav_3460 [cheD]/Acav_3042 [cheD] activates Acav_0282 [mcp] group and Acav_3038 [aer].
* Acav_3898 [cheR] group (Acav_3898 [cheR], Acav_4273 [cheR], Acav_3459 [cheR], Acav_3043 [cheR], Acav_2794 [cheBR]) activates and inhibits Acav_0282 [mcp] group and Acav_3038 [aer] by methylation.
* Acav_4306 [cheZ] inhibits Acav_3026 [cheY] group by dephosphorylation.
* Acav_4284 [fliN] inhibits Acav_3026 [cheY] group by dephosphorylation.
* D-Ribose activates Acav_4067 [rbsB]/Acav_1660 [rbsB].

Genes:
* Acav_0282: methyl-accepting chemotaxis sensory transducer [K03406]
* Acav_0483: methyl-accepting chemotaxis sensory transducer with Cache sensor [K03406]
* Acav_0490: methyl-accepting chemotaxis sensory transducer [K03406]
* Acav_1443: methyl-accepting chemotaxis sensory transducer [K03406]
* Acav_2560: methyl-accepting chemotaxis sensory transducer with Cache sensor [K03406]
* Acav_3451: methyl-accepting chemotaxis sensory transducer [K03406]
* Acav_3455: methyl-accepting chemotaxis sensory transducer [K03406]
* Acav_3456: methyl-accepting chemotaxis sensory transducer [K03406]
* Acav_0199: methyl-accepting chemotaxis sensory transducer [K03406]
* Acav_4379: methyl-accepting chemotaxis sensory transducer with Pas/Pac sensor [K03406]
* Acav_0902: methyl-accepting chemotaxis sensory transducer with Cache sensor [K03406]
* Acav_0468: methyl-accepting chemotaxis sensory transducer [K03406]
* Acav_4338: methyl-accepting chemotaxis sensory transducer [K03406]
* Acav_2951: methyl-accepting chemotaxis sensory transducer with Cache sensor [K03406]
* Acav_1084: methyl-accepting chemotaxis sensory transducer with Cache sensor [K03406]
* Acav_2625: methyl-accepting chemotaxis sensory transducer [K03406]
* Acav_4389: methyl-accepting chemotaxis sensory transducer [K03406]
* Acav_1360: methyl-accepting chemotaxis sensory transducer [K03406]
* Acav_3575: methyl-accepting chemotaxis sensory transducer [K03406]
* Acav_3618: methyl-accepting chemotaxis sensory transducer [K03406]
* Acav_0045: methyl-accepting chemotaxis sensory transducer [K03406]
* Acav_0762: methyl-accepting chemotaxis sensory transducer [K03406]
* Acav_2669: methyl-accepting chemotaxis sensory transducer [K03406]
* Acav_0482: methyl-accepting chemotaxis sensory transducer with Cache sensor [K03406]
* Acav_3736: methyl-accepting chemotaxis sensory transducer [K03406]
* Acav_3207: methyl-accepting chemotaxis sensory transducer [K03406]
* Acav_1361: methyl-accepting chemotaxis sensory transducer [K03406]
* Acav_2859: methyl-accepting chemotaxis sensory transducer [K03406]
* Acav_3038: methyl-accepting chemotaxis sensory transducer with Pas/Pac sensor [K03776]
* Acav_4067: periplasmic binding protein/LacI transcriptional regulator [K10439]
* Acav_1660: periplasmic binding protein/LacI transcriptional regulator [K10439]
* Acav_4275: CheA signal transduction histidine kinase [K03407; EC 2.7.13.3]
* Acav_3454: CheA signal transduction histidine kinase [K03407; EC 2.7.13.3]
* Acav_3030: CheA signal transduction histidine kinase [K03407; EC 2.7.13.3]
* Acav_2160: CheW protein [K03408]
* Acav_4274: CheW protein [K03408]
* Acav_4378: CheW domain protein [K03408]
* Acav_3457: CheW protein [K03408]
* Acav_3044: CheW protein [K03408]
* Acav_3026: response regulator receiver protein [K03413]
* Acav_4276: response regulator receiver protein [K03413]
* Acav_3452: response regulator receiver protein [K03413]
* Acav_4305: response regulator receiver protein [K03413]
* Acav_4306: chemotaxis phosphatase, CheZ [K03414]
* Acav_3897: CheB methylesterase [K03412; EC 3.1.1.61, 3.5.1.44]
* Acav_4271: response regulator receiver modulated CheB methylesterase [K03412; EC 3.1.1.61, 3.5.1.44]
* Acav_3461: response regulator receiver modulated CheB methylesterase [K03412; EC 3.1.1.61, 3.5.1.44]
* Acav_2794: signal transduction histidine kinase with CheB and CheR activity [K13924; EC 2.1.1.80, 3.1.1.61]
* Acav_4272: CheD [K03411; EC 3.5.1.44]
* Acav_3460: CheD [K03411; EC 3.5.1.44]
* Acav_3042: CheD [K03411; EC 3.5.1.44]
* Acav_3898: MCP methyltransferase, CheR-type [K00575; EC 2.1.1.80]
* Acav_4273: MCP methyltransferase, CheR-type [K00575; EC 2.1.1.80]
* Acav_3459: MCP methyltransferase, CheR-type [K00575; EC 2.1.1.80]
* Acav_3043: MCP methyltransferase, CheR-type [K00575; EC 2.1.1.80]
* Acav_4291: flagellar motor switch protein FliG [K02410]
* Acav_4285: flagellar motor switch protein FliM [K02416]
* Acav_4284: flagellar motor switch protein FliN [K02417]
* Acav_4303: flagellar motor stator protein MotA [K02556]
* Acav_4304: OmpA/MotB domain protein [K02557]
